Organism: Buttiauxella brennerae ATCC 51605. Proteins placed by automatic annotation (unreviewed entries).

Member: apolipoprotein N-acyltransferase (EC 2.3.1.269). Genes: lnt (M975_0595, A0A1B7IVS0)
  N-terminal S-1,2-diacyl-sn-glyceryl-L-cysteinyl-[lipoprotein] + a glycerophospholipid = N-acyl-S-1,2-diacyl-sn-glyceryl-L-cysteinyl-[lipoprotein] + a 2-acyl-sn-glycero-3-phospholipid + H(+) [RHEA:48228]

Pathway: lipoprotein biosynthesis (N-acyl transfer) (protein modification) in Buttiauxella brennerae ATCC 51605.
